# Vesicle trafficking > endocytic trafficking > ESCRT-mediated sorting > ESCRT-III complex > component VPS24

Organism: Phyllostachys edulis
Source: MapMan bin assignment (PLAZA 5.0)

Genes assigned to this bin (2):
- PH02Gene41284
- PH02Gene43776

Identifier: 22.4.1.3.4
Parent bin: Vesicle trafficking > endocytic trafficking > ESCRT-mediated sorting > ESCRT-III complex
